Organism: Oryza brachyantha
Source: MapMan bin assignment (PLAZA 5.0)

Genes assigned to this bin (1):
- OB01G26590

MapMan bin: Protein translocation > chloroplast > thylakoid membrane Tat translocation system > component cpTatC
Identifier: 23.1.6.1
Parent bin: Protein translocation > chloroplast > thylakoid membrane Tat translocation system
